Organism: Mus musculus (translated from human by orthology)

Regulation collected from pathway and interaction resources:
1. Ar (Androgen receptor) regulates transcription of [this gene product] [HTRIdb; PMID 20610535]

Target: Cyb5r4
Identifier: Q3TDX8
Protein name: Cytochrome b5 reductase 4